# Protein modification > phosphorylation > protein dual-specifity phosphatase families > MAP-kinase phosphatase

Organism: Triticum turgidum
Source: MapMan bin assignment (PLAZA 5.0)

Genes assigned to this bin (11):
TRITD3Av1G060980, TRITD5Av1G105870, TRITD1Av1G167400, TRITD5Bv1G087640, TRITD7Bv1G055070, TRITD7Bv1G223870, TRITD7Av1G080140, TRITD7Av1G271210, TRITD1Bv1G014820, TRITD3Bv1G067180, TRITD1Bv1G153120

Identifier: 18.4.27.1
Parent bin: Protein modification > phosphorylation > protein dual-specifity phosphatase families
